# Selenocompound metabolism - Vreelandella aquamarina Althf1
KEGG pathway haxi00450
Organism: Vreelandella aquamarina Althf1 (Prokaryotes > Bacteria > other Gammaproteobacteria > Vreelandella)
Projected from a reference pathway through KEGG orthologs, so not all of it need apply to this organism.
Class: Metabolism > Metabolism of other amino acids

Reactions:
* L-Selenocysteine => L-Alanine + Hydrogen selenide. L-Selenocysteine + Reduced acceptor <=> Hydrogen selenide + L-Alanine + Acceptor (R03599, EC 4.4.1.16). Catalysed by cysteine desulfurase / selenocysteine lyase: HAALTHF_43820n, HAALTHF_43810n.
* Hydrogen selenide => Selenophosphoric acid. ATP + Hydrogen selenide + H2O <=> AMP + Selenophosphoric acid + Orthophosphate (R03595, EC 2.7.9.3). Catalysed by selenide, water dikinase: selD (HAALTHF_18040n).
* Selenate => Adenylyl selenate. ATP + Selenate <=> Diphosphate + Adenylyl selenate (R04929, EC 2.7.7.4). Catalysed by sulfate adenylyltransferase subunit 1: cysN (HAALTHF_30220n), HAALTHF_29780n; sulfate adenylyltransferase subunit 2: HAALTHF_29760n, cysD (HAALTHF_30210n).
* L-Selenocystathionine => Selenohomocysteine. L-Selenocystathionine + H2O <=> Selenohomocysteine + Ammonia + Pyruvate (R04941, EC 4.4.1.13). Catalysed by cysteine-S-conjugate beta-lyase: HAALTHF_03330n, HAALTHF_03340n.
* Selenohomocysteine => L-Selenomethionine. Selenohomocysteine + 5-Methyltetrahydropteroyltri-L-glutamate <=> L-Selenomethionine + Tetrahydropteroyltri-L-glutamate (R09365, EC 2.1.1.13, 2.1.1.14). Catalysed by 5-methyltetrahydrofolate--homocysteine methyltransferase: HAALTHF_37650n; 5-methyltetrahydropteroyltriglutamate--homocysteine methyltransferase: metE (HAALTHF_19160n), HAALTHF_24990n.
* L-Selenomethionine => Selenomethionyl-tRNA(Met). ATP + L-Selenomethionine + tRNA(Met) <=> AMP + Diphosphate + Selenomethionyl-tRNA(Met) (R04773, EC 6.1.1.10). Catalysed by methionyl-tRNA synthetase: HAALTHF_39280n.
* Selenite => Hydrogen selenide. Hydrogen selenide + 3 NADP+ + 3 H2O <=> Selenite + 3 NADPH + 5 H+ (R03596, EC 1.8.1.9). Catalysed by thioredoxin reductase (NADPH): HAALTHF_17730n.
* Methylselenic acid => Methaneselenol. 2 NADPH + 2 H+ + Methylselenic acid <=> 2 NADP+ + 2 H2O + Methaneselenol (R09372, EC 1.8.1.9). Catalysed by thioredoxin reductase (NADPH): HAALTHF_17730n.
